Myo-inositol degradation into D-glucuronate in Heterostelium album PN500

Class: Polyol metabolism. Proteins placed by automatic annotation (unreviewed entries).

Sub-pathway: D-glucuronate from myo-inositol
Step 1 of 1: inositol oxygenase (EC 1.13.99.1). Genes: miox (PPL_08148, D3BIR3)
  myo-inositol + O2 = D-glucuronate + H2O + H(+) [RHEA:23696]
